EMBL GEMs Pluralibacter gergoviae FB2: Folate Metabolism
Organism: Pluralibacter gergoviae FB2
9 reactions and 10 genes.
The model file names no subsystems; reactions are grouped by the subsystem or pathway that their identifiers have in BiGG, VMH, KEGG or MetaCyc, so a group may be only a fragment of its pathway.

reaction | equation | compartment | EC | gene rule | PMID
GCALDD: Glycolaldehyde dehydrogenase | Glycolaldehyde + H2O + NAD+ -> Glycolate + 2 H+ + NADH | cytosol | 1.2.1.21 | WP_043083796.1 | -
FOMETRi: Aminomethyltransferase | 5-Formyltetrahydrofolate + H+ -> H2O + 5,10-Methenyltetrahydrofolate | cytosol | 2.1.2.10 | WP_043082105.1 | -
MTHFC: Methenyltetrahydrofolate cyclohydrolase | H2O + 5,10-Methenyltetrahydrofolate <-> 10-Formyltetrahydrofolate + H+ | cytosol | 3.5.4.9 | folD | -
FTHFD: Formyltetrahydrofolate deformylase | 10-Formyltetrahydrofolate + H2O -> Formate + H+ + 5,6,7,8-Tetrahydrofolate | cytosol | 3.5.1.10 | purU | -
GLYCL: Glycine Cleavage System | Glycine + NAD+ + 5,6,7,8-Tetrahydrofolate -> CO2 + 5,10-Methylenetetrahydrofolate + NADH + Ammonium | cytosol | 2.1.2.10 | WP_043082112.1 and gcvH and WP_043082114.1 and lpdA | -
MTHFD: Methylenetetrahydrofolate dehydrogenase (NADP) | 5,10-Methylenetetrahydrofolate + NADP+ <-> 5,10-Methenyltetrahydrofolate + NADPH | cytosol | 1.5.1.5 | folD | -
THFAT: Tetrahydrofolate aminomethyltransferase | H2O + 5,10-Methenyltetrahydrofolate -> 5-Formyltetrahydrofolate + H+ | cytosol | 2.1.2.10 | glyA | -
MTHFR2: 5,10-methylenetetrahydrofolate reductase (NADH) | 2 H+ + 5,10-Methylenetetrahydrofolate + NADH -> 5-Methyltetrahydrofolate + NAD+ | cytosol | 1.5.1.20 | metF | -
MTHFR2_1: 5,10-methylenetetrahydrofolate reductase (NADH) | H+ + 5,10-Methylenetetrahydrofolate + NADH -> 5-Methyltetrahydrofolate + NAD+ | cytosol | 1.5.1.20 | metF | -

Genes: WP_043082105.1, purU, WP_043083796.1, WP_043082112.1, gcvH, WP_043082114.1, lpdA, folD, metF, glyA